Type V secretion system in Thermovirga lienii DSM 17291

Genome GCF_000233775.1 (Synergistota); 1 of 4 orthologous groups present.

- TamB, Autotransporter translocation and assembly protein TamB (COG2911): TLIE_RS09665 (WP_014163994.1, 1125 aa)
Not found in this genome: FhaC (COG2831), Hia (COG5295), EstA (COG5571)
